Chorismate biosynthesis in Rubrobacter marinus

Class: Metabolic intermediate biosynthesis. Proteins placed by automatic annotation (unreviewed entries).

Sub-pathway: chorismate from D-erythrose 4-phosphate and phosphoenolpyruvate
Step 1 of 7: 3-deoxy-7-phosphoheptulonate synthase (EC 2.5.1.54). Genes: GBA65_05905 (A0A6G8PV92)
  D-erythrose 4-phosphate + phosphoenolpyruvate + H2O = 7-phospho-2-dehydro-3-deoxy-D-arabino-heptonate + phosphate [RHEA:14717]
Step 2 of 7: 3-dehydroquinate synthase (EC 4.2.3.4). Genes: aroB (GBA65_10415, A0A6G8PXE3)
  7-phospho-2-dehydro-3-deoxy-D-arabino-heptonate = 3-dehydroquinate + phosphate [RHEA:21968]
Step 3 of 7: 3-dehydroquinate dehydratase (EC 4.2.1.10). Genes: aroQ (GBA65_10420, A0A6G8PXK8)
  3-dehydroquinate = 3-dehydroshikimate + H2O [RHEA:21096]
Step 4 of 7: shikimate dehydrogenase (NADP(+)) (EC 1.1.1.25). Genes: aroE (GBA65_08485, A0A6G8PWI8)
  shikimate + NADP(+) = 3-dehydroshikimate + NADPH + H(+) [RHEA:17737]
Step 5 of 7: shikimate kinase (EC 2.7.1.71). Genes: aroK (GBA65_10410, A0A6G8Q2R2)
  shikimate + ATP = 3-phosphoshikimate + ADP + H(+) [RHEA:13121]
Step 6 of 7: 3-phosphoshikimate 1-carboxyvinyltransferase (EC 2.5.1.19). Genes: aroA (GBA65_10615, A0A6G8PXF1)
  3-phosphoshikimate + phosphoenolpyruvate = 5-O-(1-carboxyvinyl)-3-phosphoshikimate + phosphate [RHEA:21256]
Step 7 of 7: chorismate synthase (EC 4.2.3.5). Genes: aroC (GBA65_10405, A0A6G8PXF3)
  5-O-(1-carboxyvinyl)-3-phosphoshikimate = chorismate + phosphate [RHEA:21020]
